Amine and polyamine biosynthesis

Organism: Olea europaea
Source: Plant Reactome R-OEU-5096066; GO: amine biosynthetic process (GO:0009309)

Inferred computationally, by protein orthology, from the curated rice pathway; names of forms and residue numbers follow that pathway's proteins.

Part of: Metabolism and regulation
Child pathways:
- Putrescine biosynthesis I
- Putrescine biosynthesis II
- Spermine biosynthesis
- Spermidine biosynthesis
- Allantoin degradation

Genes (sub-pathways included) (19): OE9A002773, OE9A006324, OE9A006938, OE9A007704, OE9A018259, OE9A019668, OE9A023521, OE9A024896, OE9A025379, OE9A036525, OE9A052179, OE9A056434, OE9A056606, OE9A071451, OE9A080099, OE9A086598, OE9A096781, OE9A103711, OE9A109928